Nitrate reduction (assimilation) in Reyranella soli

Class: Nitrogen metabolism. Proteins placed by automatic annotation (unreviewed entries).

Other members. Genes: nirB (RSO01_80380, A0A512NPL8)
